Lysine degradation in Pandoraea fibrosis
Subsystem of 1891094.4 (emmamglass/ProbioticsAndWomensHealth), a genome-scale metabolic model of Pandoraea fibrosis. It holds 6 reactions and 9 genes.
The model file names no subsystems; reactions are grouped by the subsystem or pathway that their identifiers have in BiGG, VMH, KEGG or MetaCyc, so a group may be only a fragment of its pathway.
Gene identifiers with a prefix, such as pfib:PI93_024530, appear to be sequence matches in KEGG and can belong to other species.

1. L-Pipecolate:NAD+ 2-oxidoreductase (rxn01578_c), EC 1.5.1.1, 1.5.1.21
   L-Pipecolate + NAD ⇌ delta1-Piperideine-2-carboxylate + NADH + H+  (cytosol)
   Genes: pfib:PI93_024530

2. L-Pipecolate:NADP+ 2-oxidoreductase (rxn01579_c), EC 1.5.1.1, 1.5.1.21
   NADP + L-Pipecolate ⇌ NADPH + H+ + delta1-Piperideine-2-carboxylate  (cytosol)
   Genes: pfib:PI93_024530

3. glutarate-semialdehyde:NAD+ oxidoreductase (rxn01729_c), EC 1.2.1.20
   5-Oxopentanoate + H2O + NAD ⇌ Glutarate + NADH + 2 H+  (cytosol)
   Genes: pfib:PI93_018155 or pfib:PI93_020935 or pfib:PI93_022540 or pfib:PI93_010475 or pfib:PI93_008165

4. D-Lysine:2-oxocarboxylate aminotransferase (rxn11968_c), EC 2.6.1.21
   D-Lysine + 2-Oxo acid ⇌ 2-Oxo-6-aminocaproate + D-Amino acid  (cytosol)
   Genes: pfib:PI93_002205

5. Crotonyl-Coa Reductase (Nad+) (rxn23000_c), EC 1.3.1.44, 1.3.8.1
   NAD + Butyryl-CoA ⇌ NADH + H+ + Crotonyl-CoA  (cytosol)
   Genes: pfib:PI93_010265

6. 4-Trimethylammoniobutanoate,2-oxoglutarate:oxygen oxidoreductase (3-hydroxylating) (rxn15330_c), EC 1.14.11.1
   gamma-butyrobetaine + O2 + 2-Oxoglutarate → D-Carnitine + CO2 + Succinate  (cytosol)
   Genes: kal:KALB_3391